A KEGG organism pathway
Organism: Neobacillus drentensis (Prokaryotes > Bacteria > Bacilli > Neobacillus)
Genes are placed on KEGG's reference pathway by orthology. The organism may not use every step.

[Reaction sequence 1 (genes listed for only part of it)]
1. L-Glutamate => 4-Aminobutanoate. Reaction R00261. No gene is listed for this step.
2. 4-Aminobutanoate <=> Succinate semialdehyde. 4-Aminobutanoate + 2-Oxoglutarate <=> Succinate semialdehyde + L-Glutamate (R01648, EC 2.6.1.19). Catalysed by 4-aminobutyrate aminotransferase: L1999_17895; 4-aminobutyrate aminotransferase / (S)-3-amino-2-methylpropionate transaminase / 5-aminovalerate transaminase: gabT (L1999_09970).
3. Succinate semialdehyde => Succinate. Succinate semialdehyde + NAD+ + H2O <=> Succinate + NADH + H+ (R00713, EC 1.2.1.16). Catalysed by succinate-semialdehyde dehydrogenase / glutarate-semialdehyde dehydrogenase: L1999_09965, L1999_23925. Alternatively: Succinate semialdehyde + NADP+ + H2O <=> Succinate + NADPH + H+ (R00714, EC 1.2.1.16, 1.2.1.79). Catalysed by succinate-semialdehyde dehydrogenase / glutarate-semialdehyde dehydrogenase: L1999_09965, L1999_23925.

[Reaction sequence 2 (genes listed for only part of it)]
1. Acetyl-CoA <=> Acetoacetyl-CoA. 2 Acetyl-CoA <=> CoA + Acetoacetyl-CoA (R00238, EC 2.3.1.9). Catalysed by acetyl-CoA C-acetyltransferase: L1999_10675, L1999_11800, L1999_11815, L1999_17905, L1999_28685, L1999_02730.
2. Acetoacetyl-CoA + Acetyl-CoA => (S)-3-Hydroxy-3-methylglutaryl-CoA. Reaction R01978. No gene is listed for this step.
3. (S)-3-Hydroxy-3-methylglutaryl-CoA => Acetoacetate + Acetyl-CoA. (S)-3-Hydroxy-3-methylglutaryl-CoA <=> Acetyl-CoA + Acetoacetate (R01360, EC 4.1.3.4). Catalysed by hydroxymethylglutaryl-CoA lyase: L1999_20995.
4. Acetoacetate <=> (R)-3-Hydroxybutanoate. (R)-3-Hydroxybutanoate + NAD+ <=> Acetoacetate + NADH + H+ (R01361, EC 1.1.1.30). Catalysed by 3-hydroxybutyrate dehydrogenase: L1999_02740.
5. From the product of step 3: Acetoacetate => Acetone. Reaction R01366. No gene is listed for this step.

[Further reactions]
  Acetoacetate <=> Acetoacetyl-CoA. Succinyl-CoA + Acetoacetate <=> Succinate + Acetoacetyl-CoA (R00410, EC 2.8.3.5). Catalysed by 3-oxoacid CoA-transferase subunit A: L1999_17915, L1999_20990; 3-oxoacid CoA-transferase subunit B: L1999_17910, L1999_20985.
  Acetoacetyl-CoA <=> Acetoacetate. Acetoacetyl-CoA + Acetate <=> Acetoacetate + Acetyl-CoA (R01359, EC 2.8.3.8). Catalysed by acetate CoA/acetoacetate CoA-transferase alpha subunit: L1999_19705, atoD (L1999_02720); acetate CoA/acetoacetate CoA-transferase beta subunit: L1999_19700, L1999_02725.
  Succinate <=> Fumarate. Quinone + Succinate <=> Hydroquinone + Fumarate (R02164, EC 1.3.5.1). Catalysed by succinate dehydrogenase flavoprotein subunit: sdhA (L1999_22785); succinate dehydrogenase iron-sulfur subunit: sdhB (L1999_22780); succinate dehydrogenase cytochrome b subunit: L1999_22790.
  (R)-Malate <=> Pyruvate. (R)-Malate + NAD+ <=> Pyruvate + CO2 + NADH + H+ (R00215, EC 1.1.1.83). Catalysed by tartrate dehydrogenase/decarboxylase / D-malate dehydrogenase: L1999_01790.
  Pyruvate => Acetyl-CoA. Acetyl-CoA + Formate <=> CoA + Pyruvate (R00212, EC 2.3.1.54). Catalysed by formate C-acetyltransferase: pflB (L1999_19400).
  Pyruvate => (S)-2-Acetolactate. (S)-2-Acetolactate + CO2 <=> 2 Pyruvate (R00226, EC 2.2.1.6). Catalysed by acetolactate synthase I/II/III large subunit: ilvB (L1999_04250), L1999_16560; acetolactate synthase I/III small subunit: ilvN (L1999_04245).
  Pyruvate => Acetyl-CoA. 2 Reduced ferredoxin + Acetyl-CoA + CO2 + 2 H+ <=> 2 Oxidized ferredoxin + Pyruvate + CoA (R01196, EC 1.2.7.1, 1.2.7.11). Catalysed by pyruvate ferredoxin oxidoreductase alpha subunit: L1999_07630, L1999_16570; pyruvate ferredoxin oxidoreductase gamma subunit: L1999_07625, L1999_16565; 2-oxoglutarate/2-oxoacid ferredoxin oxidoreductase subunit alpha: L1999_08895; 2-oxoglutarate/2-oxoacid ferredoxin oxidoreductase subunit beta: L1999_08900.
  Butanal => Butanoyl-CoA. Butanal + CoA + NAD+ <=> Butanoyl-CoA + NADH + H+ (R01172, EC 1.2.1.10). Catalysed by acetaldehyde dehydrogenase / alcohol dehydrogenase: adhE (L1999_07515), adhE (L1999_16470); acetaldehyde dehydrogenase: L1999_04970, L1999_17450.
  Butanoyl-CoA <=> Butanoylphosphate. Butanoyl-CoA + Orthophosphate <=> CoA + Butanoylphosphate (R01174, EC 2.3.1.19). Catalysed by phosphate butyryltransferase: yqiS (L1999_21165).
  Butanoyl-CoA => Crotonoyl-CoA. Butanoyl-CoA + FAD <=> FADH2 + Crotonoyl-CoA (R01175, EC 1.3.8.1). Catalysed by butyryl-CoA dehydrogenase: L1999_28670.
  Butanoyl-CoA <=> Butanoic acid. Butanoyl-CoA + Acetate <=> Butanoic acid + Acetyl-CoA (R01179, EC 2.8.3.8). Catalysed by acetate CoA/acetoacetate CoA-transferase alpha subunit: L1999_19705, atoD; acetate CoA/acetoacetate CoA-transferase beta subunit: L1999_19700, L1999_02725.
  Butanoic acid <=> Butanoylphosphate. ATP + Butanoic acid <=> ADP + Butanoylphosphate (R01688, EC 2.7.2.7). Catalysed by butyrate kinase: buk (L1999_21155).
  Crotonoyl-CoA <=> (S)-3-Hydroxybutanoyl-CoA. (S)-3-Hydroxybutanoyl-CoA <=> Crotonoyl-CoA + H2O (R03026, EC 4.2.1.150). Catalysed by short-chain-enoyl-CoA hydratase: L1999_10110, L1999_06035.
  (S)-3-Hydroxybutanoyl-CoA <=> Acetoacetyl-CoA. (S)-3-Hydroxybutanoyl-CoA + NAD+ <=> Acetoacetyl-CoA + NADH + H+ (R01975, EC 1.1.1.35). Catalysed by 3-hydroxyacyl-CoA dehydrogenase: L1999_25210.
  (S)-3-Hydroxybutanoyl-CoA <=> Acetoacetyl-CoA. (S)-3-Hydroxybutanoyl-CoA + NADP+ <=> Acetoacetyl-CoA + NADPH + H+ (R01976, EC 1.1.1.157). Catalysed by 3-hydroxybutyryl-CoA dehydrogenase: L1999_05715, L1999_10105, L1999_17860, L1999_28680.
  (R)-3-Hydroxybutanoyl-CoA <=> Acetoacetyl-CoA. (R)-3-Hydroxybutanoyl-CoA + NADP+ <=> Acetoacetyl-CoA + NADPH + H+ (R01977, EC 1.1.1.36). Catalysed by acetoacetyl-CoA reductase: phbB (L1999_10690).
  (R)-3-Hydroxybutanoyl-CoA <=> Poly-beta-hydroxybutyrate. n (R)-3-Hydroxybutanoyl-CoA <=> Poly-beta-hydroxybutyrate + n CoA (R04254, EC 2.3.1.304). Catalysed by poly[(R)-3-hydroxyalkanoate] polymerase subunit PhaC: L1999_07450, L1999_07530, phaC (L1999_10695).

[Compounds on the reference map, across all species]
Pyruvate; Acetyl-CoA; L-Glutamate; 2-Oxoglutarate; Succinate; Succinyl-CoA; Fumarate; Methanol; Butanoyl-CoA; Acetoacetate; Acetone; Succinate semialdehyde; Butanoic acid; Acetoacetyl-CoA; 4-Aminobutanoate; (S)-3-Hydroxy-3-methylglutaryl-CoA; (R)-Malate; Diacetyl; (R)-Acetoin; Crotonoyl-CoA; 4-Hydroxybutanoic acid; (R)-3-Hydroxybutanoate; (S)-3-Hydroxybutanoyl-CoA; Maleic acid; Butanal; (S)-Acetoin; Propan-2-ol; Vinylacetyl-CoA; Glutaconyl-1-CoA; Butanoylphosphate; 2-Hydroxyglutarate; (R,R)-Butane-2,3-diol; (S,S)-Butane-2,3-diol; 2-Hydroxyglutaryl-CoA; (R)-3-Hydroxybutanoyl-CoA; (R)-3-((R)-3-Hydroxybutanoyloxy)butanoate; (S)-2-Acetolactate; 1-Butanol; Poly-beta-hydroxybutyrate; 3-Butynoate; 3-Butyn-1-al; 3-Butyn-1-ol; 4-Hydroxybutyryl-CoA; Methyl acetate; meso-2,3-Butanediol; Propane; Butane

The pathway described above: Butanoate metabolism - Neobacillus drentensis
KEGG pathway ndt00650
Class: Metabolism > Carbohydrate metabolism

[Related pathways]
  Glycolysis / Gluconeogenesis; Citrate cycle (TCA cycle); Alanine, aspartate and glutamate metabolism; Arginine and proline metabolism; Pyruvate metabolism; Vitamin B6 metabolism
